Myo-inositol biosynthesis in Pycnococcus provasolii

Class: Polyol metabolism. Proteins placed by automatic annotation (unreviewed entries).

Sub-pathway: myo-inositol from D-glucose 6-phosphate
Step 1 of 2: inositol-3-phosphate synthase (EC 5.5.1.4). Genes: PPROV_001102400 (A0A830HXV9)
  D-glucose 6-phosphate = 1D-myo-inositol 3-phosphate [RHEA:10716]
Step 2 of 2: inositol-phosphate phosphatase (EC 3.1.3.25). Genes: PPROV_000675800 (A0A830HKV2)
  a myo-inositol phosphate + H2O = myo-inositol + phosphate [RHEA:24056]
